Organism: Lactuca sativa
Source: MapMan bin assignment (PLAZA 5.0)

Genes assigned to this bin (3):
- Lsat_1_v5_gn_2_132740
- Lsat_1_v5_gn_6_63340
- Lsat_1_v5_gn_9_69940

MapMan bin: Cytoskeleton organisation > microtubular network > Kinesin microtubule-based motor protein activities > motor protein (Kinesin-10)
Identifier: 20.1.3.9
Parent bin: Cytoskeleton organisation > microtubular network > Kinesin microtubule-based motor protein activities
